Organism: Arabidopsis thaliana
Source: MapMan bin assignment (MapMan store resource 532)

Contractile complex (7):
- ARC5 (P-loop containing nucleoside triphosphate hydrolases superfamily protein)
- ARC6 (Chaperone DnaJ-domain superfamily protein)
- FTSZ1-1 (homolog of bacterial cytokinesis Z-ring protein FTSZ 1-1)
- FTSZ2-1 (Tubulin/FtsZ family protein)
- FTSZ2-2 (Tubulin/FtsZ family protein)
- PDV1 (plastid division1)
- PDV2 (plastid division2)

Spatial regulation (5):
MCD1, ARC3, PARC6, MIND, MINE1

Thylakoid organisation (9):
SCO2, AT1G30475, EMB269, AT1G28530, PTAC4, FZL, AT5G63060, PSB29, EMB1303

Separation (4):
Phox2 CRL YLMG1-1 YLMG1-2

Plastidic peptidoglycan system (4):
AT3G08840, AT1G73740, TRANS11, MURE

MapMan bin: Cell division > plastid division
Identifier: 13.5
Parent bin: Cell division
Child terms with annotated genes: Cell division > plastid division > contractile complex (7); Cell division > plastid division > spatial regulation (5); Cell division > plastid division > thylakoid organisation (9); Cell division > plastid division > plastid separation (4); Cell division > plastid division > plastidic peptidoglycan system (4)
